DNA replication in Lactobacillus acidophilus NCFM

Class: Genetic information processing. Proteins placed by automatic annotation (unreviewed entries).

Member: ribonucleoside-diphosphate reductase (EC 1.17.4.1). Genes: LBA1750 (Q5FIB3)
  a 2'-deoxyribonucleoside 5'-diphosphate + [thioredoxin]-disulfide + H2O = a ribonucleoside 5'-diphosphate + [thioredoxin]-dithiol [RHEA:23252]
